Phosphatidylcholine biosynthesis in Callosobruchus maculatus

Class: Phospholipid metabolism. Proteins placed by automatic annotation (unreviewed entries).

Other members. Genes: CALMAC_LOCUS4615 (A0A653BXU3)
